Organism: Macaca mulatta

Receptors in cell-cell communication lists:
FGFR1: listed by ConnectomeDB2025; inferred from the human pair; PMID 11486033
FGFR2: listed by ConnectomeDB2025; inferred from the human pair; PMID 11486033
FGFR3: listed by ConnectomeDB2025; inferred from the human pair; PMID 11486033
FGFRL1: listed by ConnectomeDB2025; inferred from the human pair; PMID 19920134
NRP1: listed by ConnectomeDB2025; inferred from the human pair; PMID 15695515
ZNF346: listed by ConnectomeDB2025; inferred from the human pair; PMID 8663044

Ligand: FGF4